A KEGG organism pathway
Organism: Shewanella decolorationis (Prokaryotes > Bacteria > other Gammaproteobacteria > Shewanella)
Projected from a reference pathway through KEGG orthologs, so not all of it need apply to this organism.

## Reactions
L-Glutamate => L-Glutamyl 5-phosphate. ATP + L-Glutamate <=> ADP + L-Glutamyl 5-phosphate (R00239, EC 2.7.2.11). Catalysed by glutamate 5-kinase: proB (D0436_06235), proB (D0436_21380).
L-Glutamyl 5-phosphate => L-Glutamate 5-semialdehyde. L-Glutamate 5-semialdehyde + Orthophosphate + NADP+ <=> L-Glutamyl 5-phosphate + NADPH + H+ (R03313, EC 1.2.1.41). Catalysed by glutamate-5-semialdehyde dehydrogenase: D0436_06240, D0436_21385.

The pathway described above: Carbapenem biosynthesis - Shewanella decolorationis
KEGG pathway sdeo00332
Class: Metabolism > Biosynthesis of other secondary metabolites
